Organism: Sphingomonas aurantiaca. Proteins placed by automatic annotation (unreviewed entries).

Member: 3-deoxy-8-phosphooctulonate synthase (EC 2.5.1.55). Genes: kdsA (C8J26_2447, A0A2T5GJU0)
  D-arabinose 5-phosphate + phosphoenolpyruvate + H2O = 3-deoxy-alpha-D-manno-2-octulosonate-8-phosphate + phosphate [RHEA:14053]

Pathway: lipopolysaccharide biosynthesis (bacterial outer membrane biogenesis) in Sphingomonas aurantiaca.
